Nhsl1
Organism: Mus musculus (translated from human by orthology)
Identifier: A0A140LIZ7

Regulation collected from pathway and interaction resources:
- Ar (Androgen receptor) regulates transcription of Nhsl1 [HTRIdb; PMID 20610535]
- Foxp3 (Forkhead box protein P3) regulates transcription of Nhsl1 [HTRIdb; PMID 20554955]